One subsystem of Gut microbiome atlas model msp_1577, a genome-scale metabolic model of unclassified Clostridiales 5 (metagenomic species pangenome msp_1577): 11 reactions.
The model file names no subsystems; reactions are grouped by the subsystem or pathway that their identifiers have in BiGG, VMH, KEGG or MetaCyc, so a group may be only a fragment of its pathway.

reaction | equation | compartment | EC | gene rule | PMID
Palmitoyl-CoA:oxygen 2-oxidoreductase | FADH2 + (2E)-Hexadecenoyl-CoA → FAD + Palmitoyl-CoA | cytosol | 1.3.3.6, 1.3.99.3, 1.3.99.13, 1.3.99.- | - | -
(S)-3-Hydroxybutanoyl-CoA:NAD+ oxidoreductase | NADH + H+ + Acetoacetyl-CoA → NAD + (S)-3-Hydroxybutyryl-CoA | cytosol | 1.1.1.35, 1.1.1.211 | - | -
(S)-3-Hydroxybutanoyl-CoA hydro-lyase | (S)-3-Hydroxybutyryl-CoA ⇌ H2O + Crotonyl-CoA | cytosol | 4.2.1.17 | - | -
Butanoyl-CoA:oxygen 2-oxidoreductase | Crotonyl-CoA + FADH2 → FAD + Butyryl-CoA | cytosol | 1.3.3.6, 1.3.99.2, 1.3.99.3, 1.3.99.- | - | -
Octanoyl-CoA:oxygen 2-oxidoreductase | FADH2 + (2E)-Octenoyl-CoA → FAD + Octanoyl-CoA | cytosol | 1.3.3.6, 1.3.99.3, 1.3.99.13, 1.3.99.- | - | -
Lauroyl-CoA:(acceptor) 2,3-oxidoreductase | FADH2 + (2E)-Dodecenoyl-CoA → FAD + Lauroyl-CoA | cytosol | 1.3.3.6, 1.3.99.3, 1.3.99.13, 1.3.99.- | - | -
Tetradecanoyl-CoA:(acceptor) 2,3-oxidoreductase | FADH2 + (2E)-Tetradecenoyl-CoA → FAD + Myristoyl-CoA | cytosol | 1.3.3.6, 1.3.99.3, 1.3.99.13, 1.3.99.- | - | -
Hexanoyl-CoA:(acceptor) 2,3-oxidoreductase | FADH2 + (2E)-Hexenoyl-CoA → FAD + Hexanoyl-CoA | cytosol | 1.3.3.6, 1.3.99.2, 1.3.99.3, 1.3.99.13, 1.3.99.- | - | -
Decanoyl-CoA:(acceptor) 2,3-oxidoreductase | FADH2 + (2E)-Decenoyl-CoA → FAD + Decanoyl-CoA | cytosol | 1.3.3.6, 1.3.99.3, 1.3.99.13, 1.3.99.- | - | -
primary_alcohol:NAD+ oxidoreductase | NADH + H+ + RCHO → NAD + 1-Alcohol | cytosol | 1.1.1.1, 1.1.1.71 | - | -
Rubredoxin:NAD+ oxidoreductase | NAD + Reduced rubredoxin ⇌ NADH + H+ + Oxidized rubredoxin | cytosol | 1.18.1.1, 1.18.1.4 | - | -

Subsystem: Fatty Acid Degradation